One subsystem of EMBL GEMs Xenorhabdus cabanillasii JM26, a genome-scale metabolic model of Xenorhabdus cabanillasii JM26: 23 reactions and 22 genes.
The model file names no subsystems; reactions are grouped by the subsystem or pathway that their identifiers have in BiGG, VMH, KEGG or MetaCyc, so a group may be only a fragment of its pathway.

reaction | equation | compartment | EC | gene rule | PMID
Adenylosuccinate synthase | L-Aspartate + GTP + IMP => N6-(1,2-Dicarboxyethyl)-AMP + GDP + 2 H+ + Phosphate | cytosol | 6.3.4.4 | WP_038261385.1 | -
Adenylsuccinate lyase | N6-(1,2-Dicarboxyethyl)-AMP <=> AMP + Fumarate | cytosol | 4.3.2.2 | WP_038269867.1 | -
Adenylosuccinate lyase | (S)-2-[5-Amino-1-(5-phospho-D-ribosyl)imidazole-4-carboxamido]succinate <=> 5-Amino-1-(5-Phospho-D-ribosyl)imidazole-4-carboxamide + Fumarate | cytosol | 4.3.2.2 | WP_038269867.1 | -
Phosphoribosylaminoimidazolecarboxamide formyltransferase | 10-Formyltetrahydrofolate + 5-Amino-1-(5-Phospho-D-ribosyl)imidazole-4-carboxamide <=> 5-Formamido-1-(5-phospho-D-ribosyl)imidazole-4-carboxamide + 5,6,7,8-Tetrahydrofolate | cytosol | 2.1.2.3 | WP_038260667.1 | -
IMP cyclohydrolase | H2O + IMP <=> 5-Formamido-1-(5-phospho-D-ribosyl)imidazole-4-carboxamide | cytosol | 3.5.4.10 | WP_038260667.1 | -
Phosphoribosylglycinamide formyltransferase | 10-Formyltetrahydrofolate + N1-(5-Phospho-D-ribosyl)glycinamide <=> N2-Formyl-N1-(5-phospho-D-ribosyl)glycinamide + H+ + 5,6,7,8-Tetrahydrofolate | cytosol | 2.1.2.2 | WP_038269810.1 | -
Phosphoribosylformylglycinamidine synthase | ATP + N2-Formyl-N1-(5-phospho-D-ribosyl)glycinamide + L-Glutamine + H2O => ADP + 2-(Formamido)-N1-(5-phospho-D-ribosyl)acetamidine + L-Glutamate + H+ + Phosphate | cytosol | 6.3.5.3 | WP_038267932.1 | -
Phosphoribosylaminoimidazole synthase | ATP + 2-(Formamido)-N1-(5-phospho-D-ribosyl)acetamidine => ADP + 5-amino-1-(5-phospho-D-ribosyl)imidazole + 2 H+ + Phosphate | cytosol | 6.3.3.1 | WP_038269808.1 | -
Phosphoribosylaminoimidazole carboxylase | 5-amino-1-(5-phospho-D-ribosyl)imidazole + ATP + Bicarbonate => 5-phosphoribosyl-5-carboxyaminoimidazole + ADP + H+ + Phosphate | cytosol | 6.3.4.18 | WP_038268314.1 | -
Phosphoribosylaminoimidazole carboxylase (mutase rxn) | 5-amino-1-(5-phospho-D-ribosyl)imidazole-4-carboxylate <=> 5-phosphoribosyl-5-carboxyaminoimidazole | cytosol | 5.4.99.18 | WP_038268317.1 | -
Aspartate carbamoyltransferase | L-Aspartate + Carbamoyl phosphate => N-Carbamoyl-L-aspartate + H+ + Phosphate | cytosol | 2.1.3.2 | WP_038265258.1 or (WP_038261555.1 and WP_038265258.1) | -
Dihydroorotase | (S)-Dihydroorotate + H2O <=> N-Carbamoyl-L-aspartate + H+ | cytosol | 3.5.2.3 | WP_038267034.1 | -
CTP synthase (glutamine) | ATP + L-Glutamine + H2O + UTP => ADP + CTP + L-Glutamate + 2 H+ + Phosphate | cytosol | 6.3.4.2 | WP_038259293.1 | -
Dihydoorotic acid dehydrogenase (quinone8) | (S)-Dihydroorotate + Ubiquinone-8 => Orotate + Ubiquinol-8 | cytosol | - | WP_038269303.1 | -
Orotate phosphoribosyltransferase | Orotidine 5'-phosphate + Diphosphate <=> Orotate + 5-Phospho-alpha-D-ribose 1-diphosphate | cytosol | 2.4.2.10 | WP_038263456.1 | -
Glutamine phosphoribosyldiphosphate amidotransferase | L-Glutamine + H2O + 5-Phospho-alpha-D-ribose 1-diphosphate => L-Glutamate + Diphosphate + 5-Phospho-beta-D-ribosylamine | cytosol | 2.4.2.14 | WP_038264855.1 | -
Phosphoribosylglycinamide synthase | ATP + Glycine + 5-Phospho-beta-D-ribosylamine <=> ADP + N1-(5-Phospho-D-ribosyl)glycinamide + H+ + Phosphate | cytosol | 6.3.4.13 | WP_038260669.1 | -
Dihydroorotic acid (menaquinone-8) | (S)-Dihydroorotate + Menaquinone 8 => Menaquinol 8 + Orotate | cytosol | - | WP_038269303.1 | -
IMP dehydrogenase | H2O + IMP + NAD+ => H+ + NADH + Xanthosine 5'-phosphate | cytosol | 1.1.1.205 | WP_038264287.1 or WP_038269742.1 | -
GMP synthase | ATP + Ammonium + Xanthosine 5'-phosphate => AMP + GMP + 2 H+ + Diphosphate | cytosol | 6.3.5.2 | WP_038270103.1 | -
GMP synthase | ATP + L-Glutamine + H2O + Xanthosine 5'-phosphate => AMP + L-Glutamate + GMP + 2 H+ + Diphosphate | cytosol | 6.3.5.2 | WP_038269739.1 or WP_038270103.1 | -
Orotidine-5'-phosphate decarboxylase | H+ + Orotidine 5'-phosphate => CO2 + UMP | cytosol | 4.1.1.23 | WP_038259927.1 | -
Phosphoribosylaminoimidazolesuccinocarboxamide synthase | 5-amino-1-(5-phospho-D-ribosyl)imidazole-4-carboxylate + L-Aspartate + ATP => (S)-2-[5-Amino-1-(5-phospho-D-ribosyl)imidazole-4-carboxamido]succinate + ADP + H+ + Phosphate | cytosol | 6.3.2.6 | WP_038269775.1 | -

Subsystem: Purine and Pyrimidine Biosynthesis